ADAMTS10: predicted functional interactions
Reactome functional interaction network. Organism: Homo sapiens.

ADAMTS10 has a predicted functional interaction (classifier score) with ADAM33 (0.88), ADAMTS12 (0.92), ADAMTS6 (0.89).